Organism: Agromyces ramosus. Proteins placed by automatic annotation (unreviewed entries).

Member: coproporphyrinogen III oxidase (coproporphyrin-forming) (EC 1.3.3.15). Genes: EV187_1293 (A0A4Q7MKJ5)
  coproporphyrinogen III + 3 O2 = coproporphyrin III + 3 H2O2 [RHEA:43436]
Member: coproporphyrin ferrochelatase (EC 4.99.1.9). Genes: cpfC (EV187_1286, A0A4Q7MMT0)
  Fe-coproporphyrin III + 2 H(+) = coproporphyrin III + Fe(2+) [RHEA:49572]

Pathway: protoheme biosynthesis (porphyrin-containing compound metabolism) in Agromyces ramosus.
